# Nucleotide metabolism > pyrimidines > de novo biosynthesis > carbamoyl phosphate synthetase heterodimer > large subunit

Organism: Helianthus annuus
Source: MapMan bin assignment (PLAZA 5.0)

Genes assigned to this bin (2):
- HanXRQChr09g0251621
- HanXRQChr15g0493841

Identifier: 6.2.1.1.1
Parent bin: Nucleotide metabolism > pyrimidines > de novo biosynthesis > carbamoyl phosphate synthetase heterodimer
